Organism: Halobacterium bonnevillei. Proteins placed by automatic annotation (unreviewed entries).

Sub-pathway: L-homocysteine from S-adenosyl-L-homocysteine
Step 1 of 1: adenosylhomocysteinase (EC 3.13.2.1). Genes: ahcY (GRX66_14580, A0A6B0SRX2)
  S-adenosyl-L-homocysteine + H2O = L-homocysteine + adenosine [RHEA:21708]

Pathway: L-homocysteine biosynthesis (amino-acid biosynthesis) in Halobacterium bonnevillei.
